Protein modification > methylation > type-II arginine N-methyltransferase (PRMT7)
Elaeis guineensis, MapMan bin assignment (PLAZA 5.0)

Identifier: 18.10.3
Parent bin: Protein modification > methylation

Genes assigned to this bin (1):
- p5.00_sc00013_p0070
